Pathway: Butanoate metabolism - Isoalcanivorax pacificus
KEGG pathway apac00650
Organism: Isoalcanivorax pacificus (Prokaryotes > Bacteria > other Gammaproteobacteria > Isoalcanivorax)
The steps and any description are KEGG's general ones. This genome's genes are matched to them by orthology.
Class: Metabolism > Carbohydrate metabolism

## GABA (gamma-Aminobutyrate) shunt (module M00027, partly present)
1) L-Glutamate => 4-Aminobutanoate. Reaction R00261. No gene is listed for this step.
2) 4-Aminobutanoate <=> Succinate semialdehyde. 4-Aminobutanoate + 2-Oxoglutarate <=> Succinate semialdehyde + L-Glutamate (R01648, EC 2.6.1.19). Catalysed by 4-aminobutyrate aminotransferase: S7S_03610.
3) Succinate semialdehyde => Succinate. Succinate semialdehyde + NAD+ + H2O <=> Succinate + NADH + H+ (R00713, EC 1.2.1.16). Catalysed by succinate-semialdehyde dehydrogenase / glutarate-semialdehyde dehydrogenase: S7S_03620. Alternatively: Succinate semialdehyde + NADP+ + H2O <=> Succinate + NADPH + H+ (R00714, EC 1.2.1.16, 1.2.1.79). Catalysed by succinate-semialdehyde dehydrogenase / glutarate-semialdehyde dehydrogenase: S7S_03620.

## Further reactions
  Acetyl-CoA <=> Acetoacetyl-CoA. 2 Acetyl-CoA <=> CoA + Acetoacetyl-CoA (R00238, EC 2.3.1.9). Catalysed by acetyl-CoA C-acetyltransferase: S7S_11075, S7S_13090, S7S_00565, S7S_05470.
  (S)-3-Hydroxy-3-methylglutaryl-CoA => Acetoacetate + Acetyl-CoA. (S)-3-Hydroxy-3-methylglutaryl-CoA <=> Acetyl-CoA + Acetoacetate (R01360, EC 4.1.3.4). Catalysed by hydroxymethylglutaryl-CoA lyase: S7S_00085, S7S_00600.
  Acetoacetate <=> Acetoacetyl-CoA. Succinyl-CoA + Acetoacetate <=> Succinate + Acetoacetyl-CoA (R00410, EC 2.8.3.5). Catalysed by 3-oxoacid CoA-transferase subunit A: S7S_00575; 3-oxoacid CoA-transferase subunit B: S7S_00570.
  Acetoacetate => Acetoacetyl-CoA. ATP + Acetoacetate + CoA <=> AMP + Diphosphate + Acetoacetyl-CoA (R01357, EC 6.2.1.16). Catalysed by acetoacetyl-CoA synthetase: S7S_08625.
  Succinate <=> Fumarate. Quinone + Succinate <=> Hydroquinone + Fumarate (R02164, EC 1.3.5.1). Catalysed by succinate dehydrogenase flavoprotein subunit: sdhA (S7S_07990); succinate dehydrogenase iron-sulfur subunit: S7S_07995; succinate dehydrogenase cytochrome b subunit: S7S_07980; succinate dehydrogenase membrane anchor subunit: S7S_07985.
  (R)-Malate <=> Pyruvate. (R)-Malate + NAD+ <=> Pyruvate + CO2 + NADH + H+ (R00215, EC 1.1.1.83). Catalysed by tartrate dehydrogenase/decarboxylase / D-malate dehydrogenase: S7S_03615.
  Pyruvate => (S)-2-Acetolactate. (S)-2-Acetolactate + CO2 <=> 2 Pyruvate (R00226, EC 2.2.1.6). Catalysed by acetolactate synthase I/II/III large subunit: S7S_03315, S7S_05840; acetolactate synthase I/III small subunit: ilvH (S7S_03320).
  Butanal => Butanoyl-CoA. Butanal + CoA + NAD+ <=> Butanoyl-CoA + NADH + H+ (R01172, EC 1.2.1.10). Catalysed by acetaldehyde dehydrogenase: S7S_13270, S7S_06995.
  Crotonoyl-CoA <=> (S)-3-Hydroxybutanoyl-CoA. (S)-3-Hydroxybutanoyl-CoA <=> Crotonoyl-CoA + H2O (R03026, EC 4.2.1.17). Catalysed by 3-hydroxyacyl-CoA dehydrogenase / enoyl-CoA hydratase / 3-hydroxybutyryl-CoA epimerase: S7S_11070; 3-hydroxyacyl-CoA dehydrogenase / enoyl-CoA hydratase / 3-hydroxybutyryl-CoA epimerase / enoyl-CoA isomerase: fadB (S7S_12545).
  (S)-3-Hydroxybutanoyl-CoA <=> Acetoacetyl-CoA. (S)-3-Hydroxybutanoyl-CoA + NAD+ <=> Acetoacetyl-CoA + NADH + H+ (R01975, EC 1.1.1.35). Catalysed by 3-hydroxyacyl-CoA dehydrogenase / enoyl-CoA hydratase / 3-hydroxybutyryl-CoA epimerase: S7S_11070; 3-hydroxyacyl-CoA dehydrogenase / enoyl-CoA hydratase / 3-hydroxybutyryl-CoA epimerase / enoyl-CoA isomerase: fadB.
  (S)-3-Hydroxybutanoyl-CoA <=> (R)-3-Hydroxybutanoyl-CoA (R03276, EC 5.1.2.3). Catalysed by 3-hydroxyacyl-CoA dehydrogenase / enoyl-CoA hydratase / 3-hydroxybutyryl-CoA epimerase: S7S_11070; 3-hydroxyacyl-CoA dehydrogenase / enoyl-CoA hydratase / 3-hydroxybutyryl-CoA epimerase / enoyl-CoA isomerase: fadB.
  (R)-3-Hydroxybutanoyl-CoA <=> Poly-beta-hydroxybutyrate. n (R)-3-Hydroxybutanoyl-CoA <=> Poly-beta-hydroxybutyrate + n CoA (R04254, EC 2.3.1.304). Catalysed by poly[(R)-3-hydroxyalkanoate] polymerase subunit PhaC: S7S_09475, S7S_01820.
  Glutaconyl-1-CoA => Crotonoyl-CoA. Glutaconyl-1-CoA <=> Crotonoyl-CoA + CO2 (R03028, EC 1.3.8.6, 7.2.4.5). Catalysed by carboxybiotin decarboxylase: S7S_07075.
